# Galactose metabolism - Brachybacterium kimchii
KEGG pathway bki00052
Organism: Brachybacterium kimchii (Prokaryotes > Bacteria > Actinomycetota > Brachybacterium)
Projected from a reference pathway through KEGG orthologs, so not all of it need apply to this organism.
Class: Metabolism > Carbohydrate metabolism

## UDP-Galf biosynthesis, UDP-Glc => UDP-Galf (module M01004, complete in this genome)
Step 1: UDP-glucose <=> UDP-alpha-D-galactose (R00291, EC 5.1.3.2). Catalysed by UDP-glucose 4-epimerase: galE (M4486_09015).
Step 2: UDP-alpha-D-galactose <=> UDP-alpha-D-galactofuranose (R00505, EC 5.4.99.9). Catalysed by UDP-galactopyranose mutase: glf (M4486_01555).

## Further reactions
* alpha-D-Galactose => alpha-D-Galactose 1-phosphate. ATP + alpha-D-Galactose <=> ADP + alpha-D-Galactose 1-phosphate (R01092, EC 2.7.1.6). Catalysed by galactokinase: M4486_16075, galK (M4486_19380).
* D-Galactose <=> D-Tagatose (R13545, EC 5.3.1.4). Catalysed by L-arabinose isomerase: araA (M4486_15415).
* Lactose => alpha-D-Glucose + D-Galactose. Lactose + H2O <=> alpha-D-Glucose + D-Galactose (R01678, EC 3.2.1.23). Catalysed by beta-galactosidase: M4486_10640.
* alpha-D-Glucose <=> alpha-D-Glucose 6-phosphate. ATP + alpha-D-Glucose <=> ADP + alpha-D-Glucose 6-phosphate (R01786, EC 2.7.1.2). Catalysed by glucokinase: M4486_00835, M4486_06570.
* Galactan => D-Galactose. Galactan + H2O <=> D-Galactose + Galactan (R01105, EC 3.2.1.23). Catalysed by beta-galactosidase: M4486_10640; beta-galactosidase: M4486_16680, M4486_17020.
* alpha-D-Galactosyl-(1->3)-1D-myo-inositol <=> D-Galactose + myo-Inositol. alpha-D-Galactosyl-(1->3)-1D-myo-inositol + H2O <=> myo-Inositol + D-Galactose (R01194, EC 3.2.1.22). Catalysed by alpha-galactosidase: M4486_14745.
* Raffinose => Sucrose. Raffinose + H2O <=> D-Galactose + Sucrose (R01103, EC 3.2.1.22). Catalysed by alpha-galactosidase: M4486_14745.
* Sucrose => D-Glucose + D-Fructose. Sucrose + H2O <=> D-Fructose + D-Glucose (R00801, EC 3.2.1.20). Catalysed by alpha-glucosidase: M4486_15090.
* Melibiose => D-Galactose + D-Glucose. Melibiose + H2O <=> D-Galactose + D-Glucose (R01101, EC 3.2.1.22). Catalysed by alpha-galactosidase: M4486_14745.
* Stachyose => D-Galactose + Raffinose. Stachyose + H2O <=> Raffinose + D-Galactose (R03634, EC 3.2.1.22). Catalysed by alpha-galactosidase: M4486_14745.
* D-Gal alpha 1->6D-Gal alpha 1->6D-Glucose => Melibiose + D-Galactose. D-Gal alpha 1->6D-Gal alpha 1->6D-Glucose + H2O <=> D-Galactose + Melibiose (R05549, EC 3.2.1.22). Catalysed by alpha-galactosidase: M4486_14745.
* D-Glucose 1-phosphate <=> UDP-glucose. UTP + D-Glucose 1-phosphate <=> Diphosphate + UDP-glucose (R00289, EC 2.7.7.9). Catalysed by UTP--glucose-1-phosphate uridylyltransferase: M4486_03280.
* D-Glucose 1-phosphate <=> alpha-D-Glucose 6-phosphate (R00959, EC 5.4.2.2). Catalysed by phosphoglucomutase: pgm (M4486_10890).
* 3-beta-D-Galactosyl-sn-glycerol <=> Glycerol + D-Galactose. 3-beta-D-Galactosyl-sn-glycerol + H2O <=> D-Galactose + Glycerol (R01104, EC 3.2.1.22). Catalysed by alpha-galactosidase: M4486_14745.
* Epimelibiose <=> D-Mannose + D-Galactose. Epimelibiose + H2O <=> D-Mannose + D-Galactose (R01329, EC 3.2.1.22). Catalysed by alpha-galactosidase: M4486_14745.
* Melibiitol <=> D-Sorbitol + D-Galactose. Melibiitol + H2O <=> D-Sorbitol + D-Galactose (R02926, EC 3.2.1.22). Catalysed by alpha-galactosidase: M4486_14745.

## Modules complete in this genome
* UDP-Galf biosynthesis, UDP-Glc => UDP-Galf (M01004)
